Two-component system - Ferriphaselus amnicola
KEGG pathway fam02020
Organism: Ferriphaselus amnicola (Prokaryotes > Bacteria > Betaproteobacteria > Ferriphaselus)
Derived from the reference map by orthology, which does not show that the pathway is active here.
Only part of this genome's gene assignments is listed here.
Class: Environmental Information Processing > Signal transduction

Interactions and regulation (reference wiring, genes placed by orthology)
- Potassium cation activates OYT1_ch2132 [kdpD].
- The complex of OYT1_ch2369 [mcp] + OYT1_ch0642 [cheW] activates OYT1_ch0647 [cheB] by phosphorylation.
- OYT1_ch0647 [cheB] inhibits OYT1_ch2369 [mcp] by demethylation.

Genes
- OYT1_ch0321: cytochrome c oxidase cbb3-type subunit I [K00404; EC 7.1.1.9]
- OYT1_ch0322: cytochrome c oxidase cbb3-type subunit II [K00405]
- OYT1_ch0324: cytochrome c oxidase cbb3-type subunit III [K00406]
- OYT1_ch0265: ubiquinol-cytochrome c reductase iron-sulfur subunit [K00411; EC 7.1.1.8]
- OYT1_ch0264: ubiquinol-cytochrome c reductase cytochrome b subunit [K00412]
- OYT1_ch0263: ubiquinol-cytochrome c reductase cytochrome c1 subunit [K00413]
- OYT1_ch0988: cytochrome bd-I ubiquinol oxidase subunit X [K00424; EC 7.1.1.7]
- OYT1_ch0986: cytochrome bd ubiquinol oxidase subunit I [K00425; EC 7.1.1.7]
- OYT1_ch0987: cytochrome bd ubiquinol oxidase subunit II [K00426; EC 7.1.1.7]
- OYT1_ch0340: Bifunctional uridylyltransferase/uridylyl-removing enzyme [K00990; EC 2.7.7.59]
- OYT1_ch0063: 3-hydroxylaminophenol mutase [K01915; EC 6.3.1.2]
- OYT1_ch0682: Polysialic acid transport protein KpsD [K01991]
- OYT1_ch2030: Phosphate-binding protein PstS [K02040]
- OYT1_ch2588: Phosphate-binding protein PstS [K02040]
- OYT1_ch0001: Chromosomal replication initiator protein DnaA [K02313]
- OYT1_ch1970: Chemotaxis protein PomA [K02556]
- OYT1_ch2369: Methyl-accepting chemotaxis protein McpB [K03406]
- OYT1_ch0642: Chemotaxis protein CheW [K03408]
- OYT1_ch0647: Chemotaxis response regulator protein-glutamate methylesterase [K03412; EC 3.1.1.61, 3.5.1.44]
- OYT1_ch0989: Sensor protein RstB [K07639; EC 2.7.13.3]
- OYT1_ch2132: Sensor protein KdpD [K07646; EC 2.7.13.3]
- OYT1_ch1373: Cation efflux system protein CusA [K07787]
- OYT1_ch2571: Sensor histidine kinase YpdA [K08082; EC 2.7.13.3]
- OYT1_ch0566: cytochrome c [K08738]
- OYT1_ch0567: cytochrome c [K08738]
- OYT1_ch0997: cytochrome c [K08738]
- OYT1_ch1761: cytochrome c [K08738]
- OYT1_ch2678: cytochrome c [K08738]
- OYT1_ch2180: Outer membrane protein OprM [K12340]
- OYT1_ch2495: Outer membrane protein TolC [K12340]
- OYT1_ch2732: Sensor histidine kinase RegB [K15011; EC 2.7.13.3]
- OYT1_ch0036: Histidine protein kinase DivJ [K20975; EC 2.7.13.3]
